L-glutamine biosynthesis III

Organism: Zea mays CML103
Source: MaizeGDB_E2P2_CML103 E2P2 pathway table (computationally predicted pathway/genome database)

Steps:
1. pyruvate + phosphate + ATP <=> H+ + phosphoenolpyruvate + AMP + diphosphate (EC 2.7.9.1; PYRUVATEORTHOPHOSPHATE-DIKINASE-RXN)
   enzyme: pyruvate, phosphate dikinase, encoded by Zm00021ab292310, Zm00021ab292320, Zm00021ab356460, Zm00021ab365730
2. phosphoenolpyruvate + hydrogen carbonate => phosphate + oxaloacetate (EC 4.1.1.31; PEPCARBOX-RXN)
   enzyme: phosphoenolpyruvate carboxylase, encoded by Zm00021ab093000, Zm00021ab127380, Zm00021ab163710, Zm00021ab171120, Zm00021ab207450, Zm00021ab241880, Zm00021ab296190, Zm00021ab314560, Zm00021ab324460, Zm00021ab376570, Zm00021ab389880, Zm00021ab407210, Zm00021ab436510
3. acetyl-CoA + H2O + oxaloacetate => citrate + coenzyme A + H+ (EC 2.3.3.3, 2.3.3.16, 2.3.3.1; CITSYN-RXN)
   enzyme: citrate (Re)-synthase, encoded by Zm00021ab209040, Zm00021ab209070, Zm00021ab239500, Zm00021ab242660
4. citrate <=> cis-aconitate + H2O (EC 4.2.1.3; ACONITATEDEHYDR-RXN)
   no enzyme is linked to this step in the database
5. cis-aconitate + H2O <=> D-threo-isocitrate (EC 4.2.1.3; ACONITATEHYDR-RXN)
   no enzyme is linked to this step in the database
6. D-threo-isocitrate + NADP+ <=> 2-oxoglutarate + CO2 + NADPH (EC 1.1.1.42; ISOCITDEH-RXN)
   enzyme: isocitrate dehydrogenase (NADP(+)), encoded by Zm00021ab078300, Zm00021ab160030, Zm00021ab196370, Zm00021ab300990, Zm00021ab365750
7. NAD+ + D-threo-isocitrate => 2-oxoglutarate + NADH + CO2 (EC 1.1.1.286, 1.1.1.41; ISOCITRATE-DEHYDROGENASE-NAD+-RXN)
   enzyme: isocitrate--homoisocitrate dehydrogenase, encoded by Zm00021ab129860, Zm00021ab186040, Zm00021ab249430, Zm00021ab338460, Zm00021ab432880
   follows step 5
8. 2-oxoglutarate + L-glutamine + 2 reduced ferredoxin [iron-sulfur] cluster + 2 H+ => 2 L-glutamate + 2 oxidized ferredoxin [iron-sulfur] cluster (EC 1.4.7.1; GLUTAMATE-SYNTHASE-FERREDOXIN-RXN)
   enzyme: glutamate synthase (ferredoxin), encoded by Zm00021ab335530
   follows step 6
9. ammonium + L-glutamate + ATP => H+ + L-glutamine + ADP + phosphate (EC 6.3.1.2; GLUTAMINESYN-RXN)
   enzyme: glutamine synthetase, encoded by Zm00021ab009450, Zm00021ab031990, Zm00021ab047290, Zm00021ab055590, Zm00021ab101400, Zm00021ab192650, Zm00021ab257300, Zm00021ab398960, Zm00021ab406180, Zm00021ab440510

Genes (42): Zm00021ab292310, Zm00021ab292320, Zm00021ab356460, Zm00021ab365730, Zm00021ab093000, Zm00021ab127380, Zm00021ab163710, Zm00021ab171120, Zm00021ab207450, Zm00021ab241880, Zm00021ab296190, Zm00021ab314560, Zm00021ab324460, Zm00021ab376570, Zm00021ab389880, Zm00021ab407210, Zm00021ab436510, Zm00021ab209040, Zm00021ab209070, Zm00021ab239500, Zm00021ab242660, Zm00021ab078300, Zm00021ab160030, Zm00021ab196370, Zm00021ab300990, Zm00021ab365750, Zm00021ab129860, Zm00021ab186040, Zm00021ab249430, Zm00021ab338460, Zm00021ab432880, Zm00021ab335530, Zm00021ab009450, Zm00021ab031990, Zm00021ab047290, Zm00021ab055590, Zm00021ab101400, Zm00021ab192650, Zm00021ab257300, Zm00021ab398960, Zm00021ab406180, Zm00021ab440510

Identifier: PWY-6549
Synonyms: L-glutamine biosynthesis (nitrogen remobilization from senescing leaves); glutamine biosynthesis (nitrogen remobilization from senescing leaves)
Pathway class: L-glutamine Biosynthesis
Linked pathways: pyruvate -> L-alanine degradation III
Evidence in the reference record: experimental
References: PMID 20202167

Summary (from the reference record of this pathway):
General Background In plants, the protein levels in seeds influence seed survival in natural settings and help determine the seeds' nutritional value and processing properties when they are grown for human and animal consumption. A large fraction of this protein content may be derived from the remobilization of nitrogen from proteins in senescing leaves [PMID 11244107, 16690166, 17244043]. This nitrogen can be transported in the form of amino acids, prinicipally glutamine, through the phloem. Improving the efficiency of this process could lead to the production of seed-based crops with higher protein levels [PMID 20202167]. One of the enzymes in this pathway, pyruvate, orthodiphosphate dikinase (PPDK), plays a prominent role in photosynthesis in C4 plants such as Zea mays (maize), yet it is also expressed in C3 plants, such as Arabidopsis thaliana col. This pathway may help to explain the physiological function of PPDK in C3 plants [PMID 20202167]. Interestingly, in all plant species studied to date, both a cytosolic and a chloroplastic isoform of the PPDK enzyme are generated from alternative promoters upstream of the same chromosomal locus. Over-expression of the cytosolic form of this enzyme in Arabidopsis during senescence can lead to an increase in seed weight and seed nitrogen content indicating that this form of the enzyme may be important for nitrogen remobilization [PMID 20202167]. About This Pathway Portions of this pathway likely occurs in several subcellular compartments, notably, the cytosol, mitochondria, and chloroplast. The pyruvate that initally feeds into this pathway may be derived from the deamination of some amino acids, such as threonine, glycine, serine, alanine, and cysteine. Starting with pyruvate, after the sequential activities of cytosolic PPDK and PEP carboxylase, the oxaloacetate (OAA) produced can flow into the TCA cycle in the mitochondria where it can be converted to citrate. The citrate may be metabolized in the mitochondria or the cytosol by aconitase. The subsequent transformation of isocitrate into 2-oxoglutarate can be catalyzed by NAD+-dependent isocitrate dehydrogenase in the mitochondria [PMID 16527867] or by NADP+-dependent isocitrate dehydrogenase in the cytosol [PMID 20199623, 20202167]. In the chloroplast, this 2-oxoglutarate carbon skeleton can then be transformed into a nitrogen-transporting amino acid by the activities of glutamate synthase and glutamine synthase. The resulting L-glutamine can then be exported to seeds through the phloem [PMID 20202167].
